Pathway: Flavone and flavonol biosynthesis - Quercus suber (cork oak)
KEGG pathway qsu00944
Organism: Quercus suber (cork oak) (Eukaryotes > Plants > Eudicots > Beech family)
Derived from the reference map by orthology, which does not show that the pathway is active here.
Class: Metabolism > Biosynthesis of other secondary metabolites

[Reactions]
  Apigenin => Luteolin. Apigenin + [Reduced NADPH---hemoprotein reductase] + Oxygen <=> Luteolin + [Oxidized NADPH---hemoprotein reductase] + H2O (R06537, EC 1.14.14.81, 1.14.14.82). Catalysed by flavonoid 3'-monooxygenase: 112039462; flavonoid 3',5'-hydroxylase: 112039568, 111992819.
  Kaempferol => Quercetin. Kaempferol + [Reduced NADPH---hemoprotein reductase] + Oxygen <=> Quercetin + [Oxidized NADPH---hemoprotein reductase] + H2O (R06538, EC 1.14.14.81, 1.14.14.82). Catalysed by flavonoid 3'-monooxygenase: 112039462; flavonoid 3',5'-hydroxylase: 112039568, 111992819.
  Isoquercitrin => Quercetin 3-O-beta-D-glucosyl-(1->2)-beta-D-glucoside. Isoquercitrin + UDP-glucose <=> Quercetin 3-O-beta-D-glucosyl-(1->2)-beta-D-glucoside + UDP (R06812, EC 2.4.1.239). Catalysed by flavonol-3-O-glucoside/galactoside glucosyltransferase: 112014170, 112014154, 112017288.
  Quercetin => Myricetin. Quercetin + [Reduced NADPH---hemoprotein reductase] + Oxygen <=> Myricetin + [Oxidized NADPH---hemoprotein reductase] + H2O (R10258, EC 1.14.14.81). Catalysed by flavonoid 3',5'-hydroxylase: 112039568, 111992819.
  Myricetin => Laricitrin. Myricetin + S-Adenosyl-L-methionine <=> Laricitrin + S-Adenosyl-L-homocysteine (R06815, EC 2.1.1.267). Catalysed by flavonoid O-methyltransferase: 112011654, 112017664, 112017707, 112011645.
  Laricitrin => Syringetin. Laricitrin + S-Adenosyl-L-methionine <=> Syringetin + S-Adenosyl-L-homocysteine (R06816, EC 2.1.1.267). Catalysed by flavonoid O-methyltransferase: 112011654, 112017664, 112017707, 112011645.
  Kaempferol 3-O-glucoside => Kaempferol 3-O-beta-D-glucosyl-(1->2)-beta-D-glucoside. Kaempferol 3-O-glucoside + UDP-glucose <=> Kaempferol 3-O-beta-D-glucosyl-(1->2)-beta-D-glucoside + UDP (R06804, EC 2.4.1.239). Catalysed by flavonol-3-O-glucoside/galactoside glucosyltransferase: 112014170, 112014154, 112017288.
  Kaempferol-3-O-galactoside => Kaempferol 3-O-beta-D-glucosylgalactoside. Kaempferol-3-O-galactoside + UDP-glucose <=> Kaempferol 3-O-beta-D-glucosylgalactoside + UDP (R08128, EC 2.4.1.-). Catalysed by flavonol-3-O-glucoside/galactoside glucosyltransferase: 112014170, 112014154, 112017288.
